Vesicle trafficking > endocytic trafficking > ESCRT-mediated sorting > VPS4-VTA1 ESCRT-disassembly complex > regulatory component VTA1
Trifolium pratense, MapMan bin assignment (PLAZA 5.0)

Identifier: 22.4.1.4.2
Parent bin: Vesicle trafficking > endocytic trafficking > ESCRT-mediated sorting > VPS4-VTA1 ESCRT-disassembly complex

Genes assigned to this bin (1):
- TPR.G35360
